MapMan bin: Phytohormone action > signalling peptides > CRP (cysteine-rich-peptide) category > EPF/EPFL-peptide activity > EPF-peptide receptor (TMM)
Species: Schrenkiella parvula
Database: MapMan bin assignment (PLAZA 5.0)
Identifier: 11.10.2.3.3
Parent bin: Phytohormone action > signalling peptides > CRP (cysteine-rich-peptide) category > EPF/EPFL-peptide activity

Genes assigned to this bin (1):
- Sp5g35720
